A KEGG organism pathway
Organism: Cellulomonas dongxiuzhuiae (Prokaryotes > Bacteria > Actinomycetota > Cellulomonas)
Genes are placed on KEGG's reference pathway by orthology. The organism may not use every step.
Only part of this genome's gene assignments is listed here.

## Reaction sequence 1 (genes listed for only part of it)
(1) D-Galactose <=> alpha-D-Galactose (R10619, EC 5.1.3.3). Catalysed by aldose 1-epimerase: KKR89_05970.
(2) alpha-D-Galactose => alpha-D-Galactose 1-phosphate. ATP + alpha-D-Galactose <=> ADP + alpha-D-Galactose 1-phosphate (R01092, EC 2.7.1.6). Catalysed by galactokinase: galK (KKR89_12465).
(3) alpha-D-Galactose 1-phosphate + UDP-glucose <=> UDP-alpha-D-galactose + D-Glucose 1-phosphate. Reaction R00955.
(4) UDP-alpha-D-galactose <=> UDP-glucose. UDP-glucose <=> UDP-alpha-D-galactose (R00291, EC 5.1.3.2). Catalysed by UDP-glucose 4-epimerase: galE (KKR89_14420).

## Further reactions
* D-Tagatose 6-phosphate <=> D-Tagatose 1,6-bisphosphate. D-Tagatose 6-phosphate + ATP <=> D-Tagatose 1,6-bisphosphate + ADP (R03236, EC 2.7.1.11). Catalysed by ATP-dependent phosphofructokinase / diphosphate-dependent phosphofructokinase: KKR89_09830, KKR89_17255.
* D-Galactose <=> D-Tagatose (R13545, EC 5.3.1.4). Catalysed by L-arabinose isomerase: araA (KKR89_13650).
* alpha-D-Glucose <=> alpha-D-Glucose 6-phosphate. ATP + alpha-D-Glucose <=> ADP + alpha-D-Glucose 6-phosphate (R01786, EC 2.7.1.2). Catalysed by glucokinase: KKR89_10480.
* Galactan => D-Galactose. Galactan + H2O <=> D-Galactose + Galactan (R01105, EC 3.2.1.23). Catalysed by beta-galactosidase: KKR89_14880, KKR89_15030.
* alpha-D-Galactosyl-(1->3)-1D-myo-inositol <=> D-Galactose + myo-Inositol. alpha-D-Galactosyl-(1->3)-1D-myo-inositol + H2O <=> myo-Inositol + D-Galactose (R01194, EC 3.2.1.22). Catalysed by alpha-galactosidase: KKR89_02105, KKR89_05390.
* Raffinose => Sucrose. Raffinose + H2O <=> D-Galactose + Sucrose (R01103, EC 3.2.1.22). Catalysed by alpha-galactosidase: KKR89_02105, KKR89_05390.
* Sucrose => D-Glucose + D-Fructose. Sucrose + H2O <=> D-Fructose + D-Glucose (R00801, EC 3.2.1.10, 3.2.1.20). Catalysed by oligo-1,6-glucosidase: KKR89_05615; alpha-glucosidase: KKR89_11020.
* Melibiose => D-Galactose + D-Glucose. Melibiose + H2O <=> D-Galactose + D-Glucose (R01101, EC 3.2.1.22). Catalysed by alpha-galactosidase: KKR89_02105, KKR89_05390.
* Stachyose => D-Galactose + Raffinose. Stachyose + H2O <=> Raffinose + D-Galactose (R03634, EC 3.2.1.22). Catalysed by alpha-galactosidase: KKR89_02105, KKR89_05390.
* D-Gal alpha 1->6D-Gal alpha 1->6D-Glucose => Melibiose + D-Galactose. D-Gal alpha 1->6D-Gal alpha 1->6D-Glucose + H2O <=> D-Galactose + Melibiose (R05549, EC 3.2.1.22). Catalysed by alpha-galactosidase: KKR89_02105, KKR89_05390.
* D-Glucose 1-phosphate <=> UDP-glucose. UTP + D-Glucose 1-phosphate <=> Diphosphate + UDP-glucose (R00289, EC 2.7.7.9). Catalysed by UTP--glucose-1-phosphate uridylyltransferase: KKR89_04195.
* D-Glucose 1-phosphate <=> alpha-D-Glucose 6-phosphate (R00959, EC 5.4.2.2). Catalysed by phosphoglucomutase: pgm (KKR89_16050).
* 3-beta-D-Galactosyl-sn-glycerol <=> Glycerol + D-Galactose. 3-beta-D-Galactosyl-sn-glycerol + H2O <=> D-Galactose + Glycerol (R01104, EC 3.2.1.22). Catalysed by alpha-galactosidase: KKR89_02105, KKR89_05390.
* Epimelibiose <=> D-Mannose + D-Galactose. Epimelibiose + H2O <=> D-Mannose + D-Galactose (R01329, EC 3.2.1.22). Catalysed by alpha-galactosidase: KKR89_02105, KKR89_05390.
* Melibiitol <=> D-Sorbitol + D-Galactose. Melibiitol + H2O <=> D-Sorbitol + D-Galactose (R02926, EC 3.2.1.22). Catalysed by alpha-galactosidase: KKR89_02105, KKR89_05390.

The pathway described above: Galactose metabolism - Cellulomonas dongxiuzhuiae
KEGG pathway cdon00052
Class: Metabolism > Carbohydrate metabolism
